Lipoic acid metabolism - Halorarum salinum
KEGG pathway halu00785
Organism: Halorarum salinum (Prokaryotes > Archaea > Methanobacteriota > Halorarum)
Derived from the reference map by orthology, which does not show that the pathway is active here.
Only part of this genome's gene assignments is listed here.
Class: Metabolism > Metabolism of cofactors and vitamins

## Pyruvate oxidation, pyruvate => acetyl-CoA (module M00307, complete in this genome)
(1) Pyruvate + Thiamin diphosphate => 2-(alpha-Hydroxyethyl)thiamine diphosphate. Pyruvate + Thiamin diphosphate <=> 2-(alpha-Hydroxyethyl)thiamine diphosphate + CO2 (R00014, EC 1.2.4.1). Catalysed by pyruvate dehydrogenase E1 component subunit alpha: pdhA (HUG12_03945), pdhA (HUG12_18305); pyruvate dehydrogenase E1 component subunit beta: HUG12_03950.
(2) 2-(alpha-Hydroxyethyl)thiamine diphosphate + Enzyme N6-(lipoyl)lysine <=> [Dihydrolipoyllysine-residue acetyltransferase] S-acetyldihydrolipoyllysine + Thiamin diphosphate (R03270, EC 1.2.4.1). Catalysed by pyruvate dehydrogenase E1 component subunit alpha: pdhA; pyruvate dehydrogenase E1 component subunit beta: HUG12_03950.
(3) [Dihydrolipoyllysine-residue acetyltransferase] S-acetyldihydrolipoyllysine => Acetyl-CoA + Enzyme N6-(dihydrolipoyl)lysine. Acetyl-CoA + Enzyme N6-(dihydrolipoyl)lysine <=> CoA + [Dihydrolipoyllysine-residue acetyltransferase] S-acetyldihydrolipoyllysine (R02569, EC 2.3.1.12). Catalysed by pyruvate dehydrogenase E2 component (dihydrolipoyllysine-residue acetyltransferase): HUG12_00350, HUG12_03955.
Alternative to steps 1-3: Pyruvate => Acetyl-CoA. Pyruvate + CoA + NAD+ <=> Acetyl-CoA + CO2 + NADH + H+ (R00209, EC 1.2.1.104). Catalysed by pyruvate dehydrogenase E1 component subunit alpha: pdhA; pyruvate dehydrogenase E1 component subunit beta: HUG12_03950; dihydrolipoyl dehydrogenase: lpdA (HUG12_03415); pyruvate dehydrogenase E2 component (dihydrolipoyllysine-residue acetyltransferase): HUG12_00350, HUG12_03955. Alternatively: 2 Reduced ferredoxin + Acetyl-CoA + CO2 + 2 H+ <=> 2 Oxidized ferredoxin + Pyruvate + CoA (R01196, EC 1.2.7.1). Catalysed by pyruvate ferredoxin oxidoreductase alpha subunit: HUG12_11140; pyruvate ferredoxin oxidoreductase beta subunit: HUG12_11135.
(4) Enzyme N6-(dihydrolipoyl)lysine <=> Enzyme N6-(lipoyl)lysine. Enzyme N6-(dihydrolipoyl)lysine + NAD+ <=> Enzyme N6-(lipoyl)lysine + NADH + H+ (R07618, EC 1.8.1.4). Catalysed by dihydrolipoyl dehydrogenase: lpdA.

## Glycine cleavage system (module M00621, complete in this genome)
(1) Glycine + Lipoylprotein <=> [Protein]-S8-aminomethyldihydrolipoyllysine + CO2 (R03425, EC 1.4.4.2). Catalysed by glycine cleavage system P protein (glycine dehydrogenase) subunit 1: gcvPA (HUG12_18605); glycine cleavage system P protein (glycine dehydrogenase) subunit 2: gcvPB (HUG12_18600).
(2) [Protein]-S8-aminomethyldihydrolipoyllysine + Tetrahydrofolate <=> Dihydrolipoylprotein + 5,10-Methylenetetrahydrofolate + Ammonia (R04125, EC 2.1.2.10). Catalysed by glycine cleavage system T protein (aminomethyltransferase): gcvT (HUG12_18645), HUG12_19590.
(3) Dihydrolipoylprotein <=> Lipoylprotein. Dihydrolipoylprotein + NAD+ <=> Lipoylprotein + NADH + H+ (R03815, EC 1.8.1.4). Catalysed by dihydrolipoyl dehydrogenase: lpdA.
(4) From the substrate of step 2: Glycine + Tetrahydrofolate => Ammonia + 5,10-Methylenetetrahydrofolate. Glycine + Tetrahydrofolate + NAD+ <=> 5,10-Methylenetetrahydrofolate + Ammonia + CO2 + NADH + H+ (R01221, EC 1.4.1.27). Catalysed by glycine cleavage system P protein (glycine dehydrogenase) subunit 1: gcvPA; glycine cleavage system P protein (glycine dehydrogenase) subunit 2: gcvPB; dihydrolipoyl dehydrogenase: lpdA; glycine cleavage system T protein (aminomethyltransferase): gcvT, HUG12_19590; glycine cleavage system H protein: gcvH (HUG12_18635).

## Lipoic acid biosynthesis, plants and bacteria, octanoyl-ACP => dihydrolipoyl-E2/H (module M00881, partly present)
(1) Octanoyl-[acp] => [Lipoyl-carrier protein E2]-N6-octanoyl-L-lysine. Reaction R12427.
(2) [Lipoyl-carrier protein E2]-N6-octanoyl-L-lysine => Enzyme N6-(dihydrolipoyl)lysine. [Lipoyl-carrier protein E2]-N6-octanoyl-L-lysine + [Fe-S] cluster scaffold protein carrying a [4Fe-4S]2+ cluster + 2 S-Adenosyl-L-methionine + 2 Reduced [2Fe-2S] ferredoxin + 8 H+ <=> Enzyme N6-(dihydrolipoyl)lysine + [Fe-S] cluster scaffold protein + 2 Hydrogen sulfide + 4 Fe2+ + 2 L-Methionine + 2 5'-Deoxyadenosine + 2 Oxidized [2Fe-2S] ferredoxin (R12423, EC 2.8.1.8). Catalysed by lipoyl synthase: lipA (HUG12_03940).
(3) From the substrate of step 1: Octanoyl-[acp] => [Glycine cleavage system H]-N6-octanoyl-L-lysine. Reaction R12428.
(4) [Glycine cleavage system H]-N6-octanoyl-L-lysine => Dihydrolipoylprotein. [Glycine cleavage system H]-N6-octanoyl-L-lysine + [Fe-S] cluster scaffold protein carrying a [4Fe-4S]2+ cluster + 2 S-Adenosyl-L-methionine + 2 Reduced [2Fe-2S] ferredoxin + 8 H+ <=> Dihydrolipoylprotein + [Fe-S] cluster scaffold protein + 2 Hydrogen sulfide + 4 Fe2+ + 2 L-Methionine + 2 5'-Deoxyadenosine + 2 Oxidized [2Fe-2S] ferredoxin (R12424, EC 2.8.1.8). Catalysed by lipoyl synthase: lipA.

## Modules complete in this genome
Glycine cleavage system (M00621)
Pyruvate oxidation, pyruvate => acetyl-CoA (M00307)
